# 19 > 2 > 5 > 1 > 1 > 7

Organism: Solanum tuberosum
Source: MapMan bin assignment (Mercator4 v7, UniTato)

Genes assigned to this bin (2):
- Soltu.DM.10G026260
- Soltu.DM.10G030270

Identifier: 19.2.5.1.1.7
Parent bin: 19 > 2 > 5 > 1 > 1
